A KEGG organism pathway
Organism: Dipodomys spectabilis (banner-tailed kangaroo rat) (Eukaryotes > Animals > Mammals > Rodents)
Projected from a reference pathway through KEGG orthologs, so not all of it need apply to this organism.

Interactions and regulation (reference wiring, genes placed by orthology):
* Atp6v1a group (Atp6v1a, Atp6v1b1, Atp6v1b2, Atp6v1c1, Atp6v1c2, Atp6v1d, Atp6v1e1, Atp6v1e2, Atp6v1f, Atp6v1g1, Atp6v1g2, Atp6v1g3, Atp6v0e1, Atp6v0e2, Atp6v0a2, Atp6v0a1, Tcirg1, Atp6v0a4, Atp6v0d2, Atp6v0d1, Atp6v1h, Atp6ap1, Atp6v0c, Atp6v0b, 122111333 [ATPeVS1]) activates H+ by phosphorylation.
* Ero1a activates Pdia4.
* 122124612 [GNAS]/122124614 [GNAS] activates Adcy3/Adcy9.
* Kcnq1 activates Potassium cation by phosphorylation.
* Kcnq1 activates Prkacb/Prkaca, Slc12a2 and Adcy3/Adcy9 by phosphorylation via 3',5'-Cyclic AMP.
* Prkacb/Prkaca activates Adcy3/Adcy9 by phosphorylation via 3',5'-Cyclic AMP.
* Prkacb/Prkaca activates Cftr by phosphorylation.
* Cftr activates Cl- by phosphorylation.
* Slc12a2 activates Potassium cation, Sodium cation and Cl- by phosphorylation.
* Slc12a2 activates Prkacb/Prkaca and Adcy3/Adcy9 by phosphorylation via 3',5'-Cyclic AMP.
* Prkca activates Plcg1 by phosphorylation via Diacylglycerol.
* Prkca activates Actg1/Actb by phosphorylation.

Genes:
* Plcg1 (122120202): 1-phosphatidylinositol 4,5-bisphosphate phosphodiesterase gamma-1 [K01116; EC 3.1.4.11]
* Atp6v1h (122121937): V-type H+-transporting ATPase subunit H [K02144]
* Atp6v1a (122105668): V-type proton ATPase catalytic subunit A [K02145; EC 7.1.2.2]
* Atp6v0d2 (122096733): V-type H+-transporting ATPase subunit d [K02146]
* Atp6v0d1 (122126080): V-type H+-transporting ATPase subunit d [K02146]
* Atp6v1b1 (122125184): V-type proton ATPase subunit B, kidney isoform [K02147]
* Atp6v1b2 (122125382): V-type proton ATPase subunit B, brain isoform [K02147]
* Atp6v1c1 (122102325): V-type H+-transporting ATPase subunit C [K02148]
* Atp6v1c2 (122108768): V-type H+-transporting ATPase subunit C [K02148]
* Atp6v1d (122117996): V-type H+-transporting ATPase subunit D [K02149]
* Atp6v1e1 (122101671): V-type H+-transporting ATPase subunit E [K02150]
* Atp6v1e2 (122104596): V-type H+-transporting ATPase subunit E [K02150]
* Atp6v1f (122121778): V-type H+-transporting ATPase subunit F [K02151]
* Atp6v1g1 (122107108): V-type H+-transporting ATPase subunit G [K02152]
* Atp6v1g2 (122111410): V-type H+-transporting ATPase subunit G [K02152]
* Atp6v1g3 (122126757): V-type H+-transporting ATPase subunit G [K02152]
* Atp6v0e1 (122099538): V-type H+-transporting ATPase subunit e [K02153]
* Atp6v0e2 (122105918): V-type H+-transporting ATPase subunit e [K02153]
* Atp6v0a2 (122098531): V-type proton ATPase 116 kDa subunit a2 [K02154]
* Atp6v0a1 (122101510): V-type proton ATPase 116 kDa subunit a1 isoform X1 [K02154]
* Tcirg1 (122104872): V-type proton ATPase 116 kDa subunit a3 isoform X1 [K02154]
* Atp6v0a4 (122105867): V-type proton ATPase 116 kDa subunit a isoform X1 [K02154]
* Atp6v0c (122123855): V-type H+-transporting ATPase 16kDa proteolipid subunit [K02155]
* Prkca (122128350): protein kinase C alpha type [K02677; EC 2.7.11.13]
* Atp6v0b (122109963): V-type H+-transporting ATPase 21kDa proteolipid subunit [K03661]
* Atp6ap1 (122096996): V-type H+-transporting ATPase S1 subunit [K03662]
* 122111333: V-type H+-transporting ATPase S1 subunit [K03662]
* Prkacb (122104508): cAMP-dependent protein kinase catalytic subunit beta isoform X1 [K04345; EC 2.7.11.11]
* Prkaca (122119798): cAMP-dependent protein kinase catalytic subunit alpha isoform X1 [K04345; EC 2.7.11.11]
* 122124612: guanine nucleotide-binding protein G(s) subunit alpha isoform X1 [K04632]
* 122124614: neuroendocrine secretory protein 55-like [K04632]
* Kcnq1 (122102057): potassium voltage-gated channel KQT-like subfamily member 1 [K04926]
* Cftr (122121761): cystic fibrosis transmembrane conductance regulator [K05031; EC 5.6.1.6]
* Actg1 (122099409): actin, cytoplasmic 2 [K05692]
* Actb (122113601): actin, cytoplasmic 1 [K05692]
* Tjp1 (122123949): tight junction protein ZO-1 isoform X1 [K05701]
* Tjp2 (122124657): tight junction protein 2 [K06098]
* 122120872: protein transport protein Sec61 subunit gamma-like [K07342]
* Arf1 (122098931): ADP-ribosylation factor 1 [K07937]
* Arl17a (122103291): ADP-ribosylation factor-like 17-like isoform X1 [K07937]
* 122120604: ADP-ribosylation factor 1-like [K07937]
* Adcy3 (122122500): adenylate cyclase type 3 isoform X1 [K08043; EC 4.6.1.1]
* Adcy9 (122123783): adenylate cyclase type 9 isoform X1 [K08049; EC 4.6.1.1]
* Sec61b (122123721): protein transport protein SEC61 subunit beta [K09481]
* Pdia4 (122105872): protein disulfide-isomerase A4 [K09582; EC 5.3.4.1]
* Kdelr2 (122113669): ER lumen protein retaining receptor [K10949]
* Kdelr3 (122119163): ER lumen protein retaining receptor [K10949]
* Kdelr1 (122125857): ER lumen protein retaining receptor [K10949]
* Ero1a (122106487): ERO1-like protein alpha [K10950; EC 1.8.4.-]
* Slc12a2 (122103678): solute carrier family 12 member 2 [K10951]
* Sec61a1 (122102512): protein transport protein SEC61 subunit alpha [K10956]
* Sec61a2 (122113297): protein transport protein SEC61 subunit alpha [K10956]

Name of this pathway: Vibrio cholerae infection - Dipodomys spectabilis (banner-tailed kangaroo rat)
KEGG pathway dsp05110
Class: Human Diseases > Infectious disease: bacterial

Cholera toxin (CTX) is one of the main virulence factors of Vibrio cholerae. Once secreted, CTX B-chain (CTXB) binds to ganglioside GM1 on the surface of the host's cells. After binding takes place, the entire CTX complex is carried from plasma membrane (PM) to endoplasmic reticulum (ER). In the ER, the A-chain (CTXA) is recognized by protein disulfide isomerase (PDI), unfolded, and delivered to the membrane where the membrane-associated ER-oxidase, Ero1, oxidizes PDI to release the CTXA into the protein-conducting channel, Sec61. CTXA is then retro-translocated to the cytosol and induces water and electrolyte secretion by increasing cAMP levels via adenylate cyclase (AC) to exert toxicity. Other than CTX, Vibrio cholerae generates several toxins that are perilous to eukaryotic cells. Zonula occludens toxin (ZOT) causes tight junction disruption through protein kinase C-dependent actin polymerization. RTX toxin (RtxA) causes actin depolymerization by covalently cross-linking actin monomers into dimers, trimers, and higher multimers. Vibrio cholerae cytolysin (VCC) is an important pore-forming toxin. The assembly of VCC anion channels in cells cause vacuolization and lysis.
